Organism: Asticcacaulis excentricus CB 48. Proteins placed by automatic annotation (unreviewed entries).

Member: fructose-bisphosphatase (EC 3.1.3.11). Genes: fbp (Astex_0291, E8RPE3)
  beta-D-fructose 1,6-bisphosphate + H2O = beta-D-fructose 6-phosphate + phosphate [RHEA:11064]
Member: glucose-6-phosphate isomerase (EC 5.3.1.9). Genes: pgi (Astex_2090, E8RLT2)
  alpha-D-glucose 6-phosphate = beta-D-fructose 6-phosphate [RHEA:11816]
Member: triose-phosphate isomerase (EC 5.3.1.1). Genes: tpiA (Astex_2897, E8RSR3)
  D-glyceraldehyde 3-phosphate = dihydroxyacetone phosphate [RHEA:18585]

Pathway: gluconeogenesis (carbohydrate biosynthesis) in Asticcacaulis excentricus CB 48.
